One subsystem of AGORA2 Aeromonas hydrophila AH10, a genome-scale metabolic model of Aeromonas hydrophila AH10, version 2.01: 23 reactions and 20 genes.

- O-Acetyl-L-homoserine + Hydrogen sulfide -> Acetate + proton + L-homocysteine in the cytosol. O-acetylhomoserine (thiol)-lyase (EC 2.5.1.49), encoded by Aeromonas_hydrophila_AH10__.RAST.CDS.2581 or Aeromonas_hydrophila_AH10__.RAST.CDS.4143.
- O-Acetyl-L-homoserine + Reduced thioredoxin + thiosulfate(2-) <-> Acetate + proton + L-homocysteine + Sulfite + Oxidized thioredoxin in the cytosol. O-Acetyl-L-homoserine acetate-lyase (EC 2.5.1.49), encoded by Aeromonas_hydrophila_AH10__.RAST.CDS.4143 or Aeromonas_hydrophila_AH10__.RAST.CDS.2581.
- O-Acetyl-L-serine + Reduced thioredoxin + thiosulfate(2-) <-> Acetate + L-cysteine + proton + Sulfite + Oxidized thioredoxin in the cytosol. cysteine synthase (Thiosulfate) (EC 2.5.1.47), encoded by Aeromonas_hydrophila_AH10__.RAST.CDS.3105 or Aeromonas_hydrophila_AH10__.RAST.CDS.1285.
- O-Acetyl-L-homoserine + L-cysteine -> Acetate + L-cystathionine + proton in the cytosol. O-Acetyl-L-homoserine succinate-lyase (adding cysteine) (EC 2.5.1.48), encoded by Aeromonas_hydrophila_AH10__.RAST.CDS.4056.
- L-cystathionine + Water -> L-homocysteine + Ammonium + Pyruvate in the cytosol. cystathionine b-lyase (EC 4.4.1.8), encoded by Aeromonas_hydrophila_AH10__.RAST.CDS.1212.
- S-Adenosyl-L-homocysteine + Water <-> Adenosine + L-homocysteine in the cytosol. Adenosylhomocysteinase (EC 3.3.1.1), encoded by Aeromonas_hydrophila_AH10__.RAST.CDS.3001.
- S-Adenosyl-L-methionine + L-homocysteine -> S-Adenosyl-L-homocysteine + proton + L-methionine in the cytosol. homocysteine S-methyltransferase (EC 2.1.1.10), encoded by Aeromonas_hydrophila_AH10__.RAST.CDS.1546.
- 5 Methyltetrahydropteroyltri L glutamate + S-Adenosyl-L-homocysteine + proton <-> S-Adenosyl-L-methionine + Tetrahydropteroyltri L glutamate in the cytosol. Methyltransferase (EC 2.1.1.-), encoded by Aeromonas_hydrophila_AH10__.RAST.CDS.2557.
- S-Adenosyl-L-homocysteine + Water <-> Adenine + S-Ribosyl-L-homocysteine in the cytosol. S-adenosylhomocysteine nucleosidase reversible (EC 3.2.2.9), encoded by Aeromonas_hydrophila_AH10__.RAST.CDS.2888 and Aeromonas_hydrophila_AH10__.RAST.CDS.2888.
- S-Ribosyl-L-homocysteine -> 4,5-dihydroxy-2,3-pentanedione + L-homocysteine in the cytosol. S-ribosylhomocysteine cleavage enzyme (EC 4.4.1.21), encoded by Aeromonas_hydrophila_AH10__.RAST.CDS.3941.
- L-homocysteine + S-Methyl-L-methionine -> proton + 2 L-methionine in the cytosol. Homocysteine Methyltransferase (EC 2.1.1.10), encoded by Aeromonas_hydrophila_AH10__.RAST.CDS.1546.
- ATP + Water + L-methionine -> S-Adenosyl-L-methionine + hydrogenphosphate + Diphosphate in the cytosol. Methionine Adenosyltransferase (EC 2.5.1.6), encoded by Aeromonas_hydrophila_AH10__.RAST.CDS.1196.
- L-Methionine Sulfoxide + Reduced thioredoxin <-> Water + L-methionine + Oxidized thioredoxin in the cytosol. L-methionine-S-oxide reductase, reversible (EC 1.8.4.13, 1.8.4.14), encoded by Aeromonas_hydrophila_AH10__.RAST.CDS.1795.
- 5-Methyltetrahydrofolate + L-homocysteine <-> proton + L-methionine + 5,6,7,8-Tetrahydrofolate in the cytosol. 5-MethyltetrahydrofolateL-homocysteine S-methyltransferase (EC 2.1.1.13), encoded by Aeromonas_hydrophila_AH10__.RAST.CDS.4221.
- 5 Methyltetrahydropteroyltri L glutamate + L-homocysteine -> L-methionine + Tetrahydropteroyltri L glutamate in the cytosol. 5 methyltetrahydropteroyltriglutamate homocysteine S methyltransferase (EC 2.1.1.14), encoded by Aeromonas_hydrophila_AH10__.RAST.CDS.2557.
- L-cysteine + O-Succinyl-L-homoserine <-> L-cystathionine + proton + Succinate in the cytosol. O-succinylhomoserine lyase reversible (EC 4.2.99.9), encoded by Aeromonas_hydrophila_AH10__.RAST.CDS.4056.
- L-homoserine + Succinyl-CoA -> Coenzyme A + O-Succinyl-L-homoserine in the cytosol. homoserine O-succinyltransferase (EC 2.3.1.46), encoded by Aeromonas_hydrophila_AH10__.RAST.CDS.4160.
- Hydrogen sulfide + O-Succinyl-L-homoserine -> proton + L-homocysteine + Succinate in the cytosol. O-succinylhomoserine lyase (H2S), irreversible (EC 4.2.99.9), encoded by Aeromonas_hydrophila_AH10__.RAST.CDS.4143.
- Water + O-Succinyl-L-homoserine -> 2-Oxobutanoate + proton + Ammonium + Succinate in the cytosol. O-succinylhomoserine lyase (elimination), encoded by Aeromonas_hydrophila_AH10__.RAST.CDS.4056.
- Phosphoadenosine phosphosulfate + Reduced thioredoxin -> 2 proton + adenosine 3,5-bismonophosphate(4-) + Sulfite + Oxidized thioredoxin in the cytosol. RE3009C, encoded by unknown gene and Aeromonas_hydrophila_AH10__.RAST.CDS.946.
- Acetyl-CoA + L-serine -> O-Acetyl-L-serine + Coenzyme A in the cytosol. Serine acetyltransferase (EC 2.3.1.30), encoded by Aeromonas_hydrophila_AH10__.RAST.CDS.4461 or Aeromonas_hydrophila_AH10__.RAST.CDS.1982.
- O-Acetyl-L-serine + Hydrogen sulfide -> Acetate + L-cysteine + proton in the cytosol. cysteine synthase (EC 2.5.1.47), encoded by Aeromonas_hydrophila_AH10__.RAST.CDS.1285 or Aeromonas_hydrophila_AH10__.RAST.CDS.3105.
- L-serine -> Ammonium + Pyruvate in the cytosol. L-Serine Ammonia-Lyase Ec:4.3.1.17, encoded by (Aeromonas_hydrophila_AH10__.RAST.CDS.2052 or Aeromonas_hydrophila_AH10__.RAST.CDS.2050) and (Aeromonas_hydrophila_AH10__.RAST.CDS.2052 or Aeromonas_hydrophila_AH10__.RAST.CDS.2050).

Subsystem: Methionine and cysteine metabolism